Non-homologous end-joining - Mycolicibacterium duvalii
KEGG pathway mdu03450
Organism: Mycolicibacterium duvalii (Prokaryotes > Bacteria > Actinomycetota > Mycolicibacterium)
The steps and any description are KEGG's general ones. This genome's genes are matched to them by orthology.
Only part of this genome's gene assignments is listed here.
Class: Genetic Information Processing > Replication and repair

Nonhomologous end joining (NHEJ) eliminates DNA double-strand breaks (DSBs) by direct ligation. NHEJ involves binding of the KU heterodimer to double-stranded DNA ends, recruitment of DNA-PKcs (MRX complex in yeast), processing of ends, and recruitment of the DNA ligase IV (LIG4)-XRCC4 complex, which brings about ligation. A recent study shows that bacteria accomplish NHEJ using just two proteins (Ku and DNA ligase), whereas eukaryotes require many factors. NHEJ repairs DSBs at all stages of the cell cycle, bringing about the ligation of two DNA DSBs without the need for sequence homology, and so is error-prone.

Genes:
* ligD_1 (MDUV_47050): bifunctional non-homologous end joining protein LigD [K01971; EC 6.5.1.1]
* ligD_2 (MDUV_52570): bifunctional non-homologous end joining protein LigD [K01971; EC 6.5.1.1]
* ku (MDUV_52550): DNA end-binding protein Ku [K10979]
